Nucleotide metabolism > purines > catabolism > allantoate amidohydrolase (AAH)
Ananas comosus, MapMan bin assignment (PLAZA 5.0)

Identifier: 6.1.5.8
Parent bin: Nucleotide metabolism > purines > catabolism

Genes assigned to this bin (1):
- Aco008345
